Selenocysteinyl-tRNA(Sec) biosynthesis in Mycobacterium uberis

Class: Aminoacyl-tRNA biosynthesis. Proteins placed by automatic annotation (unreviewed entries).

Sub-pathway: L-seryl-tRNA(Sec) from L-serine and tRNA(Sec)
Step 1 of 1: serine--tRNA ligase (EC 6.1.1.11). Genes: serS (MUBE_00595, A0A3E1HL47)
  tRNA(Ser) + L-serine + ATP = L-seryl-tRNA(Ser) + AMP + diphosphate + H(+) [RHEA:12292]
  tRNA(Sec) + L-serine + ATP = L-seryl-tRNA(Sec) + AMP + diphosphate + H(+) [RHEA:42580]
